Organism: Pisum sativum
Source: MapMan bin assignment (PLAZA 5.0)

Regulatory factor (2):
Psat5g207080, Psat7g112120

Regulatory factor (3):
Psat7g250040, Psat2g082560, Psat0s3211g0080

MapMan bin: Photosynthesis > photophosphorylation > photosystem II > photosynthetic acclimation > thylakoid grana stacking
Identifier: 1.1.1.5.4
Parent bin: Photosynthesis > photophosphorylation > photosystem II > photosynthetic acclimation
Child terms with annotated genes: Photosynthesis > photophosphorylation > photosystem II > photosynthetic acclimation > thylakoid grana stacking > regulatory factor (RIQ) (2); Photosynthesis > photophosphorylation > photosystem II > photosynthetic acclimation > thylakoid grana stacking > regulatory factor (CURT) (3)
